# beta-Alanine metabolism - Trinickia violacea
KEGG pathway tvl00410
Organism: Trinickia violacea (Prokaryotes > Bacteria > Betaproteobacteria > Trinickia)
Genes are placed on KEGG's reference pathway by orthology. The organism may not use every step.
Class: Metabolism > Metabolism of other amino acids

Pyrimidine degradation, uracil => beta-alanine, thymine => 3-aminoisobutanoate (module M00046, complete in this genome):
(1) Uracil <=> 5,6-Dihydrouracil. 5,6-Dihydrouracil + NAD+ <=> Uracil + NADH + H+ (R00977, EC 1.3.1.1). Catalysed by dihydropyrimidine dehydrogenase (NAD+) subunit PreT: FAZ95_12860; dihydropyrimidine dehydrogenase (NAD+) subunit PreA: preA (FAZ95_12855).
(2) 5,6-Dihydrouracil <=> 3-Ureidopropionate. 5,6-Dihydrouracil + H2O <=> 3-Ureidopropionate (R02269, EC 3.5.2.2). Catalysed by dihydropyrimidinase: hydA (FAZ95_12845).
(3) 3-Ureidopropionate <=> beta-Alanine. 3-Ureidopropionate + H2O <=> beta-Alanine + CO2 + Ammonia (R00905, EC 3.5.1.6). Catalysed by beta-ureidopropionase / N-carbamoyl-L-amino-acid hydrolase: FAZ95_12865.
(4) New starting compound: Thymine => (R)-5,6-Dihydrothymine. (R)-5,6-Dihydrothymine + NAD+ <=> Thymine + NADH + H+ (R11026, EC 1.3.1.1). Catalysed by dihydropyrimidine dehydrogenase (NAD+) subunit PreT: FAZ95_12860; dihydropyrimidine dehydrogenase (NAD+) subunit PreA: preA.
(5) (R)-5,6-Dihydrothymine => (R)-3-Ureidoisobutyrate. (R)-5,6-Dihydrothymine + H2O <=> (R)-3-Ureidoisobutyrate (R03055, EC 3.5.2.2). Catalysed by dihydropyrimidinase: hydA.
(6) (R)-3-Ureidoisobutyrate => (R)-3-Amino-2-methylpropanoate. (R)-3-Ureidoisobutyrate + H2O <=> (R)-3-Amino-2-methylpropanoate + CO2 + Ammonia (R04666, EC 3.5.1.6). Catalysed by beta-ureidopropionase / N-carbamoyl-L-amino-acid hydrolase: FAZ95_12865.

Further reactions:
  Propanoyl-CoA <=> Propenoyl-CoA. Electron-transferring flavoprotein + Propanoyl-CoA <=> Reduced electron-transferring flavoprotein + Propenoyl-CoA (R04432, EC 1.3.8.1). Catalysed by butyryl-CoA dehydrogenase: FAZ95_01735.
  Propenoyl-CoA <=> 3-Hydroxypropionyl-CoA. 3-Hydroxypropionyl-CoA <=> Propenoyl-CoA + H2O (R03045, EC 4.2.1.17). Catalysed by enoyl-CoA hydratase: FAZ95_19400.
  3-Oxopropanoate => Acetyl-CoA. 3-Oxopropanoate + CoA + NAD+ <=> Acetyl-CoA + CO2 + NADH + H+ (R00705, EC 1.2.1.18, 1.2.1.27). Catalysed by malonate-semialdehyde dehydrogenase (acetylating) / methylmalonate-semialdehyde dehydrogenase: FAZ95_21660, FAZ95_28070, FAZ95_32565.
  3-Oxopropanoate => Acetyl-CoA. 3-Oxopropanoate + CoA + NADP+ <=> Acetyl-CoA + CO2 + NADPH + H+ (R00706, EC 1.2.1.18). Catalysed by malonate-semialdehyde dehydrogenase (acetylating) / methylmalonate-semialdehyde dehydrogenase: FAZ95_21660, FAZ95_28070, FAZ95_32565.
  3-Oxopropanoate <=> beta-Alanine. L-Alanine + 3-Oxopropanoate <=> Pyruvate + beta-Alanine (R00907, EC 2.6.1.18). Catalysed by beta-alanine--pyruvate transaminase: FAZ95_17050, FAZ95_22155.
  beta-Alanine <=> 3-Oxopropanoate. beta-Alanine + 2-Oxoglutarate <=> 3-Oxopropanoate + L-Glutamate (R00908, EC 2.6.1.19). Catalysed by 4-aminobutyrate aminotransferase: FAZ95_34065.
  beta-Alanine => Pantothenate. ATP + (R)-Pantoate + beta-Alanine <=> AMP + Diphosphate + Pantothenate (R02473, EC 6.3.2.1). Catalysed by pantoate--beta-alanine ligase: FAZ95_04930, FAZ95_15310.
  L-Aspartate => beta-Alanine. L-Aspartate <=> beta-Alanine + CO2 (R00489, EC 4.1.1.11, 4.1.1.15). Catalysed by aspartate 1-decarboxylase: FAZ95_04925, FAZ95_15315; glutamate decarboxylase: FAZ95_22690.
  3-Aminopropanal => beta-Alanine. 3-Aminopropanal + NAD+ + H2O <=> beta-Alanine + NADH + H+ (R00904, EC 1.2.1.3). Catalysed by aldehyde dehydrogenase (NAD+): FAZ95_05080, FAZ95_20605, FAZ95_22735, FAZ95_25575, FAZ95_32860.
  4-Aminobutyraldehyde => 4-Aminobutanoate. 4-Aminobutyraldehyde + NAD+ + H2O <=> 4-Aminobutanoate + NADH + H+ (R02549, EC 1.2.1.19, 1.2.1.3). Catalysed by aldehyde dehydrogenase (NAD+): FAZ95_05080, FAZ95_20605, FAZ95_22735, FAZ95_25575, FAZ95_32860; aminobutyraldehyde dehydrogenase: FAZ95_07715.

Compounds on the reference map, across all species:
Acetyl-CoA; L-Aspartate; Malonyl-CoA; beta-Alanine; Propanoyl-CoA; Uracil; L-Histidine; 3-Oxopropanoate; Spermidine; 4-Aminobutanoate; Malonate; Carnosine; 5,6-Dihydrouracil; 4-Aminobutyraldehyde; Spermine; Propynoate; Pantothenate; Propenoyl-CoA; 1,3-Diaminopropane; 3-Hydroxypropanoate; N-Acetyl-beta-alanine; beta-Alanyl-N(pi)-methyl-L-histidine; beta-Alanyl-CoA; 3-Ureidopropionate; D-4'-Phosphopantothenate; Quinolinate; beta-Alanyl-L-arginine; beta-Alanyl-L-lysine; 3-Aminopropanal; 3-Hydroxypropionyl-CoA; beta-Nitropropanoate; 3-Aminopropiononitrile

Modules complete in this genome:
  Pyrimidine degradation, uracil => beta-alanine, thymine => 3-aminoisobutanoate (M00046)

Related pathways:
  Fatty acid biosynthesis; Pyrimidine metabolism; Alanine, aspartate and glutamate metabolism; Arginine and proline metabolism; Cyanoamino acid metabolism; Propanoate metabolism; Pantothenate and CoA biosynthesis
